Organism: Acetobacterium woodii DSM 1030, genome GCF_000247605.1 (Clostridia); 6 of 46 orthologous groups of one pathway present.

- Cas3, CRISPR-Cas type I system-associated endonuclease/helicase Cas3 (COG1203): AWO_RS15055 (WP_041669104.1, 751 aa)
- Cas2, CRISPR/Cas system-associated endoribonuclease Cas2 (COG1343): AWO_RS15040 (WP_014357259.1, 92 aa)
- Cas4, CRISPR/Cas system-associated exonuclease Cas4, RecB family (COG1468): AWO_RS15050 (WP_014357261.1, 164 aa)
- Cas1, CRISPR-Cas system-associated integrase Cas1 (COG1518): AWO_RS15045 (WP_014357260.1, 330 aa)
- Cas6, CRISPR/Cas system endoribonuclease Cas6, RAMP superfamily (COG1583): AWO_RS15075 (WP_145972727.1, 247 aa)
- Cas7, CRISPR-Cas system type I effector complex subunit Cas7,  RAMP superfamily (COG1857): AWO_RS15065 (WP_014357264.1, 292 aa)
Not found in this genome: Csm5 (COG1332), Cmr4 (COG1336), Csm3 (COG1337), Cas10 (COG1353), Cmr1 (COG1367), Csm2 (COG1421), Csx1 (COG1517), Csm4 (COG1567), Cmr6 (COG1604), Cas5 (COG1688), Cmr3 (COG1769), Cas3 (COG2254), Cmr5 (COG3337), Csa3 (COG3415), Cas9 (COG3513), Cas7 (COG3649), Csm6 (COG4006), Cas4 (COG4343), Cas6a (COG5551), Cas10d (COG5930), Cas12a (COG5931), Cas3f (COG5932), Cas5f (COG5933), Cas6e (COG5934), Cas6f (COG5935), Cas7f (COG5936), Cas8a4 (COG5937), Cas8b1 (COG5938), Cas8b2 (COG5939), Cas8b3 (COG5940), Cas8c (COG5941), Cas8e (COG5942), Cas8f (COG5943), Cas8g1 (COG5944), Csb1gr7 (COG5945), Csb5gr5 (COG5946), Csc1gr5 (COG5947), Csc2gr7 (COG5948), Cse2gr11 (COG5949), Csx10gr5 (COG5950)

Pathway or system: CRISPR-Cas system.
